# Cell cycle organisation > mitosis and meiosis > meiotic recombination > meiotic crossover > RTR Holliday junction dissolution complex

Organism: Musa acuminata
Source: MapMan bin assignment (PLAZA 5.0)

Cell cycle organisation > mitosis and meiosis > meiotic recombination > meiotic crossover > RTR Holliday junction dissolution complex > helicase component RecQ4A (1):
Ma06_g19160

Cell cycle organisation > mitosis and meiosis > meiotic recombination > meiotic crossover > RTR Holliday junction dissolution complex > topoisomerase component TOP3-alpha (1):
Ma06_g03180

Cell cycle organisation > mitosis and meiosis > meiotic recombination > meiotic crossover > RTR Holliday junction dissolution complex > non-catalytic component RMI1 (1):
Ma10_g12000

Cell cycle organisation > mitosis and meiosis > meiotic recombination > meiotic crossover > RTR Holliday junction dissolution complex > non-catalytic accessory component RMI2 (1):
Ma09_g10510

Identifier: 13.3.5.5.3
Parent bin: Cell cycle organisation > mitosis and meiosis > meiotic recombination > meiotic crossover
Child terms with annotated genes: Cell cycle organisation > mitosis and meiosis > meiotic recombination > meiotic crossover > RTR Holliday junction dissolution complex > helicase component RecQ4A (1); Cell cycle organisation > mitosis and meiosis > meiotic recombination > meiotic crossover > RTR Holliday junction dissolution complex > topoisomerase component TOP3-alpha (1); Cell cycle organisation > mitosis and meiosis > meiotic recombination > meiotic crossover > RTR Holliday junction dissolution complex > non-catalytic component RMI1 (1); Cell cycle organisation > mitosis and meiosis > meiotic recombination > meiotic crossover > RTR Holliday junction dissolution complex > non-catalytic accessory component RMI2 (1)
